Starch and sucrose metabolism in Citrobacter portucalensis P10159
Subsystem of AGORA2 Citrobacter portucalensis P10159, a genome-scale metabolic model of Citrobacter portucalensis P10159, version 2.01. It holds 21 reactions and 15 genes.

- Maltose + maltotriose -> D-glucose + Maltotetraose in the cytosol. Amylomaltase (maltotriose) (EC 2.4.1.25), encoded by Citrobacter_portucalensis_P10159__.RAST.CDS.2426.
- H2O + alpha-Methyl-D-glucoside <-> D-glucose + methanol in the cytosol. beta-glucosidase (methyl-alpha-D-glucoside) (EC 3.2.1.21), encoded by Citrobacter_portucalensis_P10159__.RAST.CDS.2746.
- H2O + beta-Methylglucoside <-> D-glucose + methanol in the cytosol. beta-glucosidase (EC 3.2.1.21), encoded by Citrobacter_portucalensis_P10159__.RAST.CDS.2746.
- Maltose + Maltotetraose -> D-glucose + maltopentaose in the cytosol. Amylomaltase (maltotetraose) (EC 2.4.1.25), encoded by Citrobacter_portucalensis_P10159__.RAST.CDS.2426.
- Maltose + maltopentaose -> D-glucose + Maltohexaose in the cytosol. Amylomaltase (maltopentaose) (EC 2.4.1.25), encoded by Citrobacter_portucalensis_P10159__.RAST.CDS.2426.
- Maltose + Maltohexaose -> D-glucose + maltoheptaose in the cytosol. Amylomaltase (maltohexaose) (EC 2.4.1.25), encoded by Citrobacter_portucalensis_P10159__.RAST.CDS.2426.
- maltoheptaose + phosphate <-> D-Glucose 1-phosphate + Maltohexaose in the cytosol. Maltodextrin phosphorylase (maltoheptaose) (EC 2.4.1.1), encoded by Citrobacter_portucalensis_P10159__.RAST.CDS.2427.
- maltopentaose + phosphate <-> D-Glucose 1-phosphate + Maltotetraose in the cytosol. Maltodextrin phosphorylase (maltopentaose) (EC 2.4.1.1), encoded by Citrobacter_portucalensis_P10159__.RAST.CDS.2427.
- Maltohexaose + phosphate <-> D-Glucose 1-phosphate + maltopentaose in the cytosol. Maltodextrin phosphorylase (maltohexaose) (EC 2.4.1.1), encoded by Citrobacter_portucalensis_P10159__.RAST.CDS.2427.
- cellobiose + H2O -> 2 D-glucose in the cytosol. 1,4-beta-D-Glucan glucohydrolase (EC 3.2.1.21), encoded by Citrobacter_portucalensis_P10159__.RAST.CDS.2746.
- H2O + Sucrose 6-phosphate -> D-Fructose + D-Glucose 6-phosphate in the cytosol. beta-fructofuranosidase (EC 3.2.1.26), encoded by Citrobacter_portucalensis_P10159__.RAST.CDS.79.
- D-Glucose 6-phosphate + UDPglucose -> H+ + alpha,alpha-Trehalose 6-phosphate + UDP in the cytosol. alpha,alpha-trehalose-phosphate synthase (UDP-forming) (EC 2.4.1.15), encoded by Citrobacter_portucalensis_P10159__.RAST.CDS.4856.
- H2O + alpha,alpha-Trehalose 6-phosphate -> D-Glucose 6-phosphate + D-glucose in the cytosol. trehalose-6-phosphate hydrolase (EC 3.2.1.93), encoded by Citrobacter_portucalensis_P10159__.RAST.CDS.2193.
- H2O + alpha,alpha-Trehalose 6-phosphate -> phosphate + Trehalose in the cytosol. trehalose-phosphatase (EC 3.1.3.12), encoded by Citrobacter_portucalensis_P10159__.RAST.CDS.4855.
- H2O + Trehalose -> 2 D-glucose in the cytosol. Alpha, Alpha-Trehalase (EC 3.2.1.28), encoded by Citrobacter_portucalensis_P10159__.RAST.CDS.60 or Citrobacter_portucalensis_P10159__.RAST.CDS.2557.
- ADP alpha-D-glucoside(2-) -> ADP + Glycogen + H+ in the cytosol. glycogen synthase (ADPGlc) (EC 2.4.1.21), encoded by Citrobacter_portucalensis_P10159__.RAST.CDS.2435.
- Glycogen + phosphate -> D-Glucose 1-phosphate in the cytosol. glycogen phosphorylase, encoded by Citrobacter_portucalensis_P10159__.RAST.CDS.2427 or (Citrobacter_portucalensis_P10159__.RAST.CDS.2434 or Citrobacter_portucalensis_P10159__.RAST.CDS.1193).
- H2O + Maltose -> 2 D-glucose in the cytosol. Alpha-Glucosidase (EC 3.2.1.20), encoded by Citrobacter_portucalensis_P10159__.RAST.CDS.1700.
- H2O + Maltose 6-phosphate -> D-Glucose 6-phosphate + D-glucose in the cytosol. maltose-6-phosphate hydrolase (EC 3.2.1.122), no gene assigned.
- Acetyl-CoA + Maltose <-> Acetyl-maltose + CoA in the cytosol. maltose O-acetyltransferase (EC 2.3.1.79), encoded by Citrobacter_portucalensis_P10159__.RAST.CDS.1630.
- H2O + UDPglucose -> D-Glucose 1-phosphate + 2 H+ + UMP in the cytosol. UDPglucose Pyrophosphohydrolase (EC 3.6.1.45, 3.6.1.8, 3.6.1.9), encoded by Citrobacter_portucalensis_P10159__.RAST.CDS.1609.